dTDP-L-rhamnose biosynthesis

Organism: Zea mays P39
Source: MaizeGDB_E2P2_P39 E2P2 pathway table (computationally predicted pathway/genome database)

Reaction steps:
1. D-glucopyranose 6-phosphate <=> α-D-glucopyranose 1-phosphate (EC 5.4.2.2; PHOSPHOGLUCMUT-RXN)
   enzyme: phosphoglucomutase (alpha-D-glucose-1,6-bisphosphate-dependent), encoded by Zm00040ab039610, Zm00040ab058320, Zm00040ab170240, Zm00040ab230900, Zm00040ab292300, Zm00040ab292340, Zm00040ab326030, Zm00040ab329020, Zm00040ab349330
2. dTTP + α-D-glucopyranose 1-phosphate + H+ => dTDP-α-D-glucose + diphosphate (EC 2.7.7.24; DTDPGLUCOSEPP-RXN)
   no enzyme is linked to this step in the database
3. dTDP-α-D-glucose => H2O + dTDP-4-dehydro-6-deoxy-α-D-glucopyranose (EC 4.2.1.46; DTDPGLUCDEHYDRAT-RXN)
   enzyme: dTDP-glucose 4,6-dehydratase, encoded by Zm00040ab279890
4. dTDP-4-dehydro-6-deoxy-α-D-glucopyranose => dTDP-4-dehydro-β-L-rhamnose (EC 5.1.3.13; DTDPDEHYDRHAMEPIM-RXN)
   enzyme: dTDP-4-dehydrorhamnose 3,5-epimerase, encoded by Zm00040ab267430
5. dTDP-4-dehydro-β-L-rhamnose + NADPH + H+ => dTDP-β-L-rhamnose + NADP+ (EC 1.1.1.133; DTDPDEHYRHAMREDUCT-RXN)
   enzyme: dTDP-4-dehydrorhamnose reductase, encoded by Zm00040ab267430

Genes (11): Zm00040ab039610, Zm00040ab058320, Zm00040ab170240, Zm00040ab230900, Zm00040ab292300, Zm00040ab292340, Zm00040ab326030, Zm00040ab329020, Zm00040ab349330, Zm00040ab279890, Zm00040ab267430

Identifier: DTDPRHAMSYN-PWY
Pathway class: dTDP-sugar Biosynthesis
Evidence in the reference record: experimental

Summary (from the reference record of this pathway):
β-L-rhamnopyranose is a deoxysugar that functions as a building block of the glycan component of the lipopolysaccharide present in ECA, the enterobacterial common antigen, and of the O-antigens of many bacterial species [PMID 11114506, 14670712]. L-rhamnose is also a component of the plant cell wall pectic polysaccharides rhamnogalacturonan type I and rhamnogalacturonan type II and is present in diverse plant secondary metabolites including anthocyanins, flavonoids and triterpenoids. L-rhamnose has also been observed in archaebacteria. For example, it is the terminal saccharide of the tetrasaccharide attached to the surface (S)-layer glycoprotein Asn-498 of the halophilic archaeon Haloferax volcanii [PMID 22029420, 24194539, 24831810]. Some bacteria such as the actinomycete Saccharopolyspora spinosa also utilize β-L-rhamnopyranose as a component of secondary metabolites (see spinosyn A biosynthesis for an example) [PMID 11544225] [PMID 19126547]. Like most deoxysugars, β-L-rhamnopyranose is synthesized in the activated form of a nucleotide sugar - dTDP-β-L-rhamnose. However, at least in some plants, such as mung bean (Vigna radiata), both dTDP-β-L-rhamnose and UDP-β-L-rhamnose act as sugar donors for the rhamnosylation of flavonoids [PMID 13864832]. Biosynthesis starts with α-D-glucopyranose 1-phosphate, which is activated by dTTP and converted to dTDP-4-dehydro-6-deoxy-α-D-glucopyranose in two steps. The first enzyme of the pathway, RmlA (RfbA) (EC 2.7.7.24), catalyzes the transfer of a thymidylmonophosphate nucleotide to α-D-glucopyranose 1-phosphate [PMID 11053865]. The second enzyme, RmlB (EC 4.2.1.46), catalyzes the oxidation of the C4 hydroxyl group of the sugar, followed by dehydration [PMID 10666612, 11243820]. These two steps are common in the synthesis of many modified sugars used for O-antigen synthesis (see superpathway of dTDP-glucose-derived O-antigen building blocks biosynthesis). dTDP-4-dehydro-6-deoxy-α-D-glucopyranose is then converted to dTDP-4-dehydro-β-L-rhamnose by the action of RmlC (EC 5.1.3.13) [PMID 10089454, 10802738]. In most organisms this enzyme only participates in β-L-rhamnopyranose production, although in some streptomyces species it also participates in synthesis of dTDP-4-O-demethyl-β-L-noviose (see dTDP-4-O-demethyl-β-L-noviose biosynthesis) [PMID 15752721]. The final enzyme of this pathway, EC 1.1.1.133, dTDP-4-dehydrorhamnose reductase, reduces the carbon at the 4th position, resulting in β-L-rhamnopyranose [PMID 10666586]. The pathway is ubiquitous and highly conserved in both Gram-positive and Gram-negative bacteria. It is also found in plants, fungi, and lower eukaryotes [PMID 27009306]. The last two enzymatic activities (epimerase and reductase) are performed in plants by one bifunctional enzyme, NRS/ER [PMID 15020741].
